Organism: Chlamydomonas reinhardtii
Source: MapMan bin assignment (PLAZA 5.0)

Genes assigned to this bin (2):
- CHLRE_06g278148v5 (uncharacterized protein)
- CHLRE_11g467617v5 (uncharacterized protein)

MapMan bin: Amino acid metabolism > degradation > gamma-aminobutyrate (GABA) > gamma-hydroxybutyrate formation > bifunctional gamma-hydroxybutyrate dehydrogenase and glyoxylate reductase
Identifier: 4.2.2.3.1
Parent bin: Amino acid metabolism > degradation > gamma-aminobutyrate (GABA) > gamma-hydroxybutyrate formation
